Organism: Solanum lycopersicum
Source: MapMan bin assignment (PLAZA 5.0)

Methylesterase (64):
- LOC101243787 (pectinesterase 1-like)
- LOC101244375 (pectinesterase 1-like)
- LOC101244677 (pectinesterase 4-like)
- LOC101244818 (putative pectinesterase 11)
- LOC101245115 (probable pectinesterase/pectinesterase inhibitor 51)
- LOC101245713 (pectinesterase family protein)
- LOC101245743 (pectinesterase 3)
- LOC101246061 (probable pectinesterase/pectinesterase inhibitor 33)
- LOC101247796 (probable pectinesterase/pectinesterase inhibitor 17)
- LOC101247960 (pectinesterase 2)
- LOC101248083 (probable pectinesterase/pectinesterase inhibitor 59)
- LOC101248642 (probable pectinesterase/pectinesterase inhibitor 46)
- LOC101253120 (pectinesterase/pectinesterase inhibitor-like)
- LOC101255775 (pectin methylesterase)
- LOC101256106 (pectinesterase QRT1)
- LOC101257682 (probable pectinesterase 8)
- LOC101258375 (probable pectinesterase/pectinesterase inhibitor 34)
- LOC101260091 (probable pectinesterase/pectinesterase inhibitor 46)
- LOC101260282 (pectinesterase-like)
- LOC101260585 (pectinesterase-like)
- LOC101260787 (pectinesterase-like)
- LOC101260795 (probable pectinesterase 53)
- LOC101260834 (putative pectinesterase/pectinesterase inhibitor 45)
- LOC101260967 (pectinesterase)
- LOC101261266 (pectin methylesterase)
- LOC101261426 (pectinesterase/pectinesterase inhibitor PPE8B)
- LOC101261743 (probable pectinesterase 53)
- LOC101262904 (pectin methylesterase)
- LOC101263475 (probable pectinesterase/pectinesterase inhibitor 25)
- LOC101264501 (pectinesterase)
- LOC101266668 (pectinesterase-like)
- LOC101268168 (probable pectinesterase/pectinesterase inhibitor 51)
- LOC101268391 (putative pectinesterase 11)
- LOC104648548 (pectinesterase QRT1)
- LOC109119119 (probable pectinesterase 67)
- PE1 (pectinesterase 1)
- PME2.1 (pectin esterase)
- PME3 (pectinesterase 3)
- Solyc01g067420.4
- Solyc01g068120.4
- Solyc01g091060.2
- Solyc01g099940.3
- Solyc01g099950.1
- Solyc01g099960.4
- Solyc02g062150.3
- Solyc02g075620.4
- Solyc02g080200.4
- Solyc02g083830.2
- Solyc03g078090.4
- Solyc03g123630.4
- Solyc05g047590.4
- Solyc05g053680.1
- Solyc05g054360.4
- Solyc06g009180.3
- Solyc06g009190.4
- Solyc08g078640.3
- Solyc09g059980.3
- Solyc09g075330.4
- Solyc09g091730.4
- Solyc10g049440.1
- Solyc10g077135.1
- Solyc10g083820.2
- Solyc11g051020.3
- Solyc11g070175.1

Methylesterase inhibitor (2):
- LOC101258057 (pectinesterase inhibitor-like)
- Solyc09g072950.1

MapMan bin: Cell wall organisation > pectin > homogalacturonan > modification and degradation
Identifier: 21.3.1.2
Parent bin: Cell wall organisation > pectin > homogalacturonan
Child terms with annotated genes: Cell wall organisation > pectin > homogalacturonan > modification and degradation > pectin methylesterase (64); Cell wall organisation > pectin > homogalacturonan > modification and degradation > pectin methylesterase inhibitor (2)
